Organism: Oryza sativa ssp. japonica
Source: MapMan bin assignment (PLAZA 5.0)

Genes assigned to this bin (8):
- LOC9271676 (phenylalanine ammonia-lyase-like)
- LOC4330040 (phenylalanine ammonia-lyase-like)
- LOC4351235 (phenylalanine ammonia-lyase)
- LOC4338861 (phenylalanine ammonia-lyase)
- LOC4352358 (phenylalanine ammonia-lyase)
- LOC4330037 (phenylalanine ammonia-lyase)
- LOC4330036 (phenylalanine ammonia-lyase)
- LOC4336415 (phenylalanine ammonia-lyase)

MapMan bin: Secondary metabolism > phenolics > p-coumaroyl-CoA biosynthesis > phenylalanine ammonia lyase activity > phenylalanine ammonia lyase (PAL)
Identifier: 9.2.1.1.1
Parent bin: Secondary metabolism > phenolics > p-coumaroyl-CoA biosynthesis > phenylalanine ammonia lyase activity
